Non-phosphorylated Entner-Doudoroff pathway in Desulfohalobium retbaense DSM 5692

Genome GCF_000024325.1 (Thermodesulfobacteriota); 5 of 11 orthologous groups present.

- Gdh, Glucose 1-dehydrogenase (COG1063; EC 1.1.1.47): DRET_RS01905 (WP_015750847.1, 721 aa)
- Gld, Glucose 1-dehydrogenase (COG2303; EC 1.1.5.9): DRET_RS00660 (WP_015750591.1, 547 aa)
- Gad, Gluconate dehydratase (COG4948; EC 4.2.1.39): DRET_RS06045 (WP_015751642.1, 327 aa)
- CutA, Glyceraldehyde dehydrogenase large chain (COG1529; EC 1.2.99.8): DRET_RS09050 (WP_015752235.1, 904 aa)
- CutC, Glyceraldehyde dehydrogenase small chain (COG2080; EC 1.2.99.8): DRET_RS09050 (WP_015752235.1, 904 aa)
Not found in this genome: Gnl (COG3386), GntK (COG3265), GntF (COG1070), CutB (COG1319), GckA (COG2379), GarK (COG1929)
